One subsystem of AGORA2 Bifidobacterium animalis ERR2221385, a genome-scale metabolic model of Bifidobacterium animalis ERR2221385, version 2.01: 7 reactions and 10 genes.

- H2O + Lactose -> D-Galactose + D-glucose in the cytosol. b-galactosidase (EC 3.2.1.23), encoded by ERR2221385.contigs.RAST.CDS.1015 or ERR2221385.contigs.RAST.CDS.98 or ERR2221385.contigs.RAST.CDS.94 or ERR2221385.contigs.RAST.CDS.20 or ERR2221385.contigs.RAST.CDS.1022 or ERR2221385.contigs.RAST.CDS.803.
- ATP + D-Galactose -> ADP + D-galactopyranose 1-phosphate + H+ in the cytosol. Galactokinase (EC 2.7.1.6), encoded by ERR2221385.contigs.RAST.CDS.531.
- D-galactopyranose 1-phosphate + H+ + UTP <-> Diphosphate + UDP-D-galactose(2-) in the cytosol. Galactose-1-Phosphate Uridylyltransferase (EC 2.7.7.10, 2.7.7.64), encoded by ERR2221385.contigs.RAST.CDS.532.
- UDPglucose <-> UDP-D-galactose(2-) in the cytosol. UDPglucose 4-Epimerase (EC 5.1.3.2), encoded by ERR2221385.contigs.RAST.CDS.999.
- D-galactopyranose 1-phosphate + UDPglucose <-> D-Glucose 1-phosphate + UDP-D-galactose(2-) in the cytosol. UDPglucose-Hexose-1-Phosphate Uridylyltransferase (EC 2.7.7.12), no gene assigned.
- D-Glucose 1-phosphate + H+ + UTP <-> Diphosphate + UDPglucose in the cytosol. UTP-Glucose-1-Phosphate Uridylyltransferase (EC 2.7.7.9), encoded by ERR2221385.contigs.RAST.CDS.1363.
- D-Tagatose 1,6-biphosphate <-> Dihydroxyacetone phosphate + Glyceraldehyde 3-phosphate in the cytosol. Tagatose-bisphosphate aldolase (EC 4.1.2.40), no gene assigned.

Genes: ERR2221385.contigs.RAST.CDS.531, ERR2221385.contigs.RAST.CDS.532, ERR2221385.contigs.RAST.CDS.1363, ERR2221385.contigs.RAST.CDS.1015, ERR2221385.contigs.RAST.CDS.98, ERR2221385.contigs.RAST.CDS.94, ERR2221385.contigs.RAST.CDS.20, ERR2221385.contigs.RAST.CDS.1022, ERR2221385.contigs.RAST.CDS.803, ERR2221385.contigs.RAST.CDS.999

Subsystem: Galactose metabolism